1,6-anhydro-N-acetylmuramate degradation in Rouxiella badensis

Class: Amino-sugar metabolism. Proteins placed by automatic annotation (unreviewed entries).

Member: anhydro-N-acetylmuramic acid kinase (EC 2.7.1.170). Genes: anmK (BS640_12350, A0A1X0WEJ3)
  1,6-anhydro-N-acetyl-beta-muramate + ATP + H2O = N-acetyl-D-muramate 6-phosphate + ADP + H(+) [RHEA:24952]
Member: N-acetylmuramic acid 6-phosphate etherase (EC 4.2.1.126). Genes: murQ (BS640_04175, A0A1X0WJK3)
  N-acetyl-D-muramate 6-phosphate + H2O = N-acetyl-D-glucosamine 6-phosphate + (R)-lactate [RHEA:26410]
